# Biosynthesis of various plant secondary metabolites - Paraglaciecola sp. T6c
KEGG pathway pat00999
Organism: Paraglaciecola sp. T6c (Prokaryotes > Bacteria > other Gammaproteobacteria > Paraglaciecola)
Derived from the reference map by orthology, which does not show that the pathway is active here.
Class: Metabolism > Biosynthesis of other secondary metabolites

Reactions
* L-Methionine => S-Adenosyl-L-methionine. Orthophosphate + Diphosphate + S-Adenosyl-L-methionine <=> ATP + L-Methionine + H2O (R00177, EC 2.5.1.6). Catalysed by S-adenosylmethionine synthetase: Patl_3331.
* cis-beta-D-Glucosyl-2-hydroxycinnamate => cis-2-Hydroxycinnamate. cis-beta-D-Glucosyl-2-hydroxycinnamate + H2O <=> cis-2-Hydroxycinnamate + D-Glucose (R04998, EC 3.2.1.21). Catalysed by beta-glucosidase: Patl_0825.
* 3-Dehydroshikimate => 3,5-Dehydroshikimate. 3-Dehydroshikimate + NADP+ <=> 3,5-Dehydroshikimate + NADPH + H+ (R12885, EC 1.1.1.25). Catalysed by shikimate dehydrogenase: Patl_0031.
